1848904.3 (emmamglass/ProbioticsAndWomensHealth): Selenocompound metabolism
Organism: Capnocytophaga stomatis
5 reactions and 18 genes.
The model file names no subsystems; reactions are grouped by the subsystem or pathway that their identifiers have in BiGG, VMH, KEGG or MetaCyc, so a group may be only a fragment of its pathway.
Gene identifiers with a prefix, such as ctyk:CTK_C12920, appear to be sequence matches in KEGG and can belong to other species.

1. ATP:selenate adenylyltransferase (rxn23129_c), EC 2.7.7.4
   Selenate + ATP ⇌ PPi + Adenylylselenate  (cytosol)
   Genes: ctyk:CTK_C12920 or brc:BCCGELA001_32535 or csto:CGC58_03385 or fer:FNB15_04195 or alus:STSP2_01044 or apai:APAC_2597 or nde:NIDE0411 or csto:CGC58_03390 or bic:LMTR13_03575

2. Hydrogen selenide:NADP+ oxidoreductase (rxn32752_c), EC 1.8.1.-, 1.8.1.9
   Selenite + 3 NADPH + 4 H+ ⇌ Selenide + 3 H2O + 3 NADP  (cytosol)
   Genes: tfa:BW733_11380 or mshg:MSG_02142 or ran:Riean_0106 or csto:CGC58_04070 or git:C6V83_10585 or csto:CGC58_05865

3. methaneselenol:NADP+ oxidoreductase (rxn16213_c), EC 1.8.1.9
   Methylselenic acid + 2 NADPH + 3 H+ ⇌ Methaneselenol + 2 H2O + 2 NADP  (cytosol)
   Genes: tfa:BW733_11380 or mshg:MSG_02142 or ran:Riean_0106 or csto:CGC58_04070 or git:C6V83_10585 or csto:CGC58_05865

4. Selenocystathionine L-homocysteine-lyase (deaminating) (rxn03379_c), EC 4.4.1.8
   H2O + Selenocystathionine ⇌ NH3 + Pyruvate + Selenohomocysteine  (cytosol)
   Genes: csto:CGC58_02105

5. 5-methyltetrahydropteroyltri-L-glutamate:L-selenohomocysteine Se-methyltransferase (rxn16206_c), EC 2.1.1.13, 2.1.1.14
   Selenohomocysteine + 5-Methyltetrahydropteroyltri-L-glutamate ⇌ Selenomethionine + Tetrahydropteroyltri-L-glutamate  (cytosol)
   Genes: csto:CGC58_08425 or daa:AKL17_2636

Genes: ctyk:CTK_C12920, brc:BCCGELA001_32535, csto:CGC58_03385, fer:FNB15_04195, alus:STSP2_01044, apai:APAC_2597, nde:NIDE0411, csto:CGC58_03390, bic:LMTR13_03575, tfa:BW733_11380, mshg:MSG_02142, ran:Riean_0106, csto:CGC58_04070, git:C6V83_10585, csto:CGC58_05865, csto:CGC58_08425, daa:AKL17_2636, csto:CGC58_02105